A KEGG organism pathway
Organism: Xanthomonas graminis (Prokaryotes > Bacteria > other Gammaproteobacteria > Xanthomonas)
Projected from a reference pathway through KEGG orthologs, so not all of it need apply to this organism.
Only part of this genome's gene assignments is listed here.

Interactions and regulation (reference wiring, genes placed by orthology):
Key: -> activation, -| inhibition, => induced expression, =| repressed expression, --- binding, -+- dissociation, ..> indirect effect, -/- lost interaction, ... state change.
cheD -> KFS84_04640 [mcp]/KFS84_09965 [mcp]/KFS84_15540 [mcp]

Genes:
motA (KFS84_03050): chemotaxis protein MotA [K02556]
motB (KFS84_03045): chemotaxis protein MotB [K02557]
KFS84_04640: PAS domain-containing protein [K03406]
KFS84_09965: MCP four helix bundle domain-containing protein [K03406]
KFS84_15540: HAMP domain-containing protein [K03406]
cheD (KFS84_09985): chemotaxis protein CheD [K03411; EC 3.5.1.44]

Name of this pathway: Bacterial chemotaxis - Xanthomonas graminis
KEGG pathway xgm02030
Class: Cellular Processes > Cell motility
